# Butanoate metabolism - Francisella opportunistica
KEGG pathway foo00650
Organism: Francisella opportunistica (Prokaryotes > Bacteria > other Gammaproteobacteria > Francisella)
Derived from the reference map by orthology, which does not show that the pathway is active here.
Class: Metabolism > Carbohydrate metabolism

## Reactions
* Acetoacetate <=> (R)-3-Hydroxybutanoate. (R)-3-Hydroxybutanoate + NAD+ <=> Acetoacetate + NADH + H+ (R01361, EC 1.1.1.30). Catalysed by 3-hydroxybutyrate dehydrogenase: CGC45_04230.
* Acetoacetate => Acetone. Acetoacetate <=> Acetone + CO2 (R01366, EC 4.1.1.4). Catalysed by acetoacetate decarboxylase: CGC45_04235.
* Succinate semialdehyde => Succinate. Succinate semialdehyde + NAD+ + H2O <=> Succinate + NADH + H+ (R00713, EC 1.2.1.16). Catalysed by succinate-semialdehyde dehydrogenase / glutarate-semialdehyde dehydrogenase: gabD (CGC45_00465).
* Succinate semialdehyde => Succinate. Succinate semialdehyde + NADP+ + H2O <=> Succinate + NADPH + H+ (R00714, EC 1.2.1.16, 1.2.1.79). Catalysed by succinate-semialdehyde dehydrogenase / glutarate-semialdehyde dehydrogenase: gabD.
* Succinate <=> Fumarate. Quinone + Succinate <=> Hydroquinone + Fumarate (R02164, EC 1.3.5.1). Catalysed by succinate dehydrogenase flavoprotein subunit: sdhA (CGC45_08105); succinate dehydrogenase iron-sulfur subunit: sdhB (CGC45_08100); succinate dehydrogenase cytochrome b subunit: sdhC (CGC45_08115); succinate dehydrogenase membrane anchor subunit: sdhD (CGC45_08110).
* (S)-3-Hydroxybutanoyl-CoA <=> Acetoacetyl-CoA. (S)-3-Hydroxybutanoyl-CoA + NAD+ <=> Acetoacetyl-CoA + NADH + H+ (R01975, EC 1.1.1.35). Catalysed by 3-hydroxyacyl-CoA dehydrogenase: CGC45_01700.
